EMBL GEMs Buchnera aphidicola Tuberolachnus salignus BTs: Cofactor and Prosthetic Group Biosynthesis
Organism: Buchnera aphidicola Tuberolachnus salignus BTs
46 reactions and 13 genes.
The model file names no subsystems; reactions are grouped by the subsystem or pathway that their identifiers have in BiGG, VMH, KEGG or MetaCyc, so a group may be only a fragment of its pathway.

1. S-adenosylmethione:2-demthylmenaquinole methyltransferase (menaquinone 8) (AMMQLT8), EC 2.1.1.163
   2-Demethylmenaquinol 8 + S-Adenosyl-L-methionine => S-Adenosyl-L-homocysteine + H+ + Menaquinol 8  (cytosol)

2. Aspartate 1-decarboxylase (ASP1DC), EC 4.1.1.15
   L-Aspartate + H+ => Beta-Alanine + CO2  (cytosol)

3. Pantothenate synthase (PANTS), EC 6.3.2.1
   Beta-Alanine + ATP + (R)-Pantoate => AMP + H+ + (R)-Pantothenate + Diphosphate  (cytosol)

4. Biotin synthase (BTS3r), EC 2.8.1.6
   Dethiobiotin + 2 Sulfur <=> Biotin + Hydrogen sulfide  (cytosol)

5. Dihydrofolate reductase (DHFR), EC 1.5.1.3
   7,8-Dihydrofolate + H+ + Nicotinamide adenine dinucleotide phosphate - reduced <=> Nicotinamide adenine dinucleotide phosphate + 5,6,7,8-Tetrahydrofolate  (cytosol)

6. Erythrose 4-phosphate dehydrogenase (E4PD), EC 1.2.1.72
   D-Erythrose 4-phosphate + H2O + Nicotinamide adenine dinucleotide <=> 4-Phospho-D-erythronate + 2 H+ + Nicotinamide adenine dinucleotide - reduced  (cytosol)
   Genes: WP_075472581.1

7. Erythronate 4-phosphate (4per) dehydrogenase (PERD), EC 1.1.1.290
   4-Phospho-D-erythronate + Nicotinamide adenine dinucleotide <=> H+ + Nicotinamide adenine dinucleotide - reduced + 2-Oxo-3-hydroxy-4-phosphobutanoate  (cytosol)

8. O-Phospho-4-hydroxy-L-threonine:2-oxoglutarate aminotransferase (OHPBAT), EC 2.6.1.52
   L-Glutamate + 2-Oxo-3-hydroxy-4-phosphobutanoate <=> 2-Oxoglutarate + O-Phospho-4-hydroxy-L-threonine  (cytosol)
   Genes: WP_075472604.1

9. 4-Hydroxy-L-threonine synthase (4HTHRS), EC 4.2.3.1
   H2O + O-Phospho-4-hydroxy-L-threonine => 4-Hydroxy-L-threonine + Phosphate  (cytosol)
   Genes: WP_075472474.1

10. 4-Hydroxy-L-threonine kinase (4HTHRK), EC 2.7.1
   4-Hydroxy-L-threonine + ATP => ADP + H+ + O-Phospho-4-hydroxy-L-threonine  (cytosol)
   Genes: WP_075472476.1

11. Glutathione oxidoreductase (GTHOr), EC 1.8.1.7
   Oxidized glutathione + H+ + Nicotinamide adenine dinucleotide phosphate - reduced <=> 2 Reduced glutathione + Nicotinamide adenine dinucleotide phosphate  (cytosol)

12. Lipoyl(octanoyl) transferase (LIPOCT)
   H+ + Octanoyl-ACP (n-C8:0ACP) => Acyl carrier protein + Octanoate (protein bound)  (cytosol)
   Genes: WP_075472557.1

13. Lipoate synthase (LIPOS)
   [4Fe-4S] iron-sulfur cluster + 2 S-Adenosyl-L-methionine + H+ + Nicotinamide adenine dinucleotide + Octanoate (protein bound) => [2Fe-2S] iron-sulfur cluster + 2 5'-Deoxyadenosine + 2 Fe2+ + Lipoate (protein bound) + 2 L-Methionine + Nicotinamide adenine dinucleotide - reduced  (cytosol)
   Genes: WP_075472559.1

14. Biotin synthase (BTS5)
   [2Fe-2S] iron-sulfur cluster + S-Adenosyl-L-methionine + Dethiobiotin => [2Fe-1S] desulfurated iron-sulfur cluster + Biotin + 5'-Deoxyadenosine + H+ + L-Methionine  (cytosol)

15. ISC [2Fe-2S] regeneration (I2FE2SR)
   [2Fe-1S] desulfurated iron-sulfur cluster + IscS with bound sulfur + IscU scaffold protein => 4 H+ + IscS sulfur acceptor protein + IscU with bound [2Fe-2S] cluster  (cytosol)
   Genes: WP_075472968.1 and WP_075472970.1

16. ISC Cysteine desulfuration (ICYSDS)
   L-Cysteine + IscS sulfur acceptor protein => L-Alanine + IscS with bound sulfur  (cytosol)
   Genes: WP_075472968.1

17. Alanine transaminase (ALATA_L2)
   L-Alanine + Pyridoxal 5'-phosphate => Pyridoxamine 5'-phosphate + Pyruvate  (cytosol)
   Genes: WP_075472575.1

18. Pyridoxamine 5'-phosphate oxidase (PYAM5PO), EC 1.4.3.5
   H2O + O2 + Pyridoxamine 5'-phosphate => Hydrogen peroxide + Ammonium + Pyridoxal 5'-phosphate  (cytosol)

19. D-alanine transaminase (ALATA_D2)
   D-Alanine + Pyridoxal 5'-phosphate => Pyridoxamine 5'-phosphate + Pyruvate  (cytosol)
   Genes: WP_075472575.1

20. 1-deoxy-D-xylulose 5-phosphate synthase (DXPS), EC 2.2.1.7
   Glyceraldehyde 3-phosphate + H+ + Pyruvate => CO2 + 1-deoxy-D-xylulose 5-phosphate  (cytosol)

21. 1-deoxy-D-xylulose reductoisomerase (DXPRIi), EC 1.1.1.267
   1-deoxy-D-xylulose 5-phosphate + H+ + Nicotinamide adenine dinucleotide phosphate - reduced => 2-C-methyl-D-erythritol 4-phosphate + Nicotinamide adenine dinucleotide phosphate  (cytosol)

22. 2-C-methyl-D-erythritol 4-phosphate cytidylyltransferase (MEPCT), EC 2.7.7.60
   2-C-methyl-D-erythritol 4-phosphate + CTP + H+ => 4-(cytidine 5'-diphospho)-2-C-methyl-D-erythritol + Diphosphate  (cytosol)

23. 4-(cytidine 5'-diphospho)-2-C-methyl-D-erythritol kinase (CDPMEK), EC 2.7.1.148
   4-(cytidine 5'-diphospho)-2-C-methyl-D-erythritol + ATP => 2-phospho-4-(cytidine 5'-diphospho)-2-C-methyl-D-erythritol + ADP + H+  (cytosol)

24. 2-C-methyl-D-erythritol 2,4-cyclodiphosphate synthase (MECDPS), EC 4.6.1.12
   2-phospho-4-(cytidine 5'-diphospho)-2-C-methyl-D-erythritol => 2-C-methyl-D-erythritol 2,4-cyclodiphosphate + CMP  (cytosol)

25. 2C-methyl-D-erythritol 2,4 cyclodiphosphate dehydratase (MECDPDH5)
   2-C-methyl-D-erythritol 2,4-cyclodiphosphate + 2 Flavodoxin reduced + H+ => 2 Flavodoxin semi oxidized + 1-hydroxy-2-methyl-2-(E)-butenyl 4-diphosphate + H2O  (cytosol)

26. 1-hydroxy-2-methyl-2-(E)-butenyl 4-diphosphate reductase (dmpp) (DMPPS), EC 1.17.1.2
   H+ + 1-hydroxy-2-methyl-2-(E)-butenyl 4-diphosphate + Nicotinamide adenine dinucleotide - reduced => Dimethylallyl diphosphate + H2O + Nicotinamide adenine dinucleotide  (cytosol)
   Genes: WP_075472599.1

27. Dimethylallyltranstransferase (DMATT), EC 2.5.1.1
   Dimethylallyl diphosphate + Isopentenyl diphosphate => Geranyl diphosphate + Diphosphate  (cytosol)

28. Geranyltranstransferase (GRTT), EC 2.5.1.10
   Geranyl diphosphate + Isopentenyl diphosphate => Farnesyl diphosphate + Diphosphate  (cytosol)

29. Octaprenyl pyrophosphate synthase (OCTDPS), EC 2.5.1.90
   Farnesyl diphosphate + 5 Isopentenyl diphosphate => All-trans-Octaprenyl diphosphate + 5 Diphosphate  (cytosol)

30. 1,4-dihydroxy-2-naphthoate octaprenyltransferase (DHNAOT)
   1,4-Dihydroxy-2-naphthoate + All-trans-Octaprenyl diphosphate => 2-Demethylmenaquinone 8 + CO2 + H+ + Diphosphate  (cytosol)

31. 1-hydroxy-2-methyl-2-(E)-butenyl 4-diphosphate reductase (ipdp) (IPDPS), EC 1.17.1.2
   H+ + 1-hydroxy-2-methyl-2-(E)-butenyl 4-diphosphate + Nicotinamide adenine dinucleotide - reduced => H2O + Isopentenyl diphosphate + Nicotinamide adenine dinucleotide  (cytosol)
   Genes: WP_075472599.1

32. ISC [2Fe-2S] Synthesis II (I2FE2SS2)
   Flavin adenine dinucleotide reduced + 2 Fe2+ + 2 IscS with bound sulfur + IscU with bound [2Fe-2S] cluster => Flavin adenine dinucleotide oxidized + 6 H+ + 2 IscS sulfur acceptor protein + IscU with two bound [2Fe-2S] clusters  (cytosol)
   Genes: WP_075472958.1 and WP_075472968.1 and WP_075472970.1

33. ISC [4Fe-4S] Reduction (I4FE4SR)
   Flavin adenine dinucleotide reduced + 2 H+ + IscU with two bound [2Fe-2S] clusters => Flavin adenine dinucleotide oxidized + IscU with bound [4Fe-4S] cluster  (cytosol)
   Genes: WP_075472970.1

34. ISC [4Fe-4S] Transfer (I4FE4ST)
   4 H+ + IscU with bound [4Fe-4S] cluster => [4Fe-4S] iron-sulfur cluster + IscU scaffold protein  (cytosol)

35. Iron-sulfur cluster damage (peroxide, spontaneous) (FESD1s)
   2 [4Fe-4S] iron-sulfur cluster + 2 H+ + Hydrogen peroxide => 2 [3Fe-4S] damaged iron-sulfur cluster + 2 Fe3+ + 2 H2O  (cytosol)
   Genes: none (spontaneous)

36. Iron-sulfur cluster repair (FESR)
   [3Fe-4S] damaged iron-sulfur cluster + Fe2+ => [4Fe-4S] iron-sulfur cluster  (cytosol)

37. 5'-deoxyadenosine nuclosidase (5DOAN)
   5'-Deoxyadenosine + H2O => 5'-deoxyribose + Adenine  (cytosol)

38. 3-methyl-2-oxobutanoate hydroxymethyltransferase (MOHMT), EC 2.1.2.11
   3-Methyl-2-oxobutanoate + H2O + 5,10-Methylenetetrahydrofolate => 2-Dehydropantoate + 5,6,7,8-Tetrahydrofolate  (cytosol)

39. 2-dehydropantoate 2-reductase (DPR), EC 1.1.1.169
   2-Dehydropantoate + H+ + Nicotinamide adenine dinucleotide phosphate - reduced => Nicotinamide adenine dinucleotide phosphate + (R)-Pantoate  (cytosol)
   Genes: WP_075472964.1

40. NAD diphosphatase (NADDP), EC 3.6.1.9
   H2O + Nicotinamide adenine dinucleotide => AMP + 2 H+ + NMN  (cytosol)
   Genes: WP_075472301.1

41. Nicotinamide-nucleotide adenylyltransferase (NMNAT), EC 2.7.7.18
   ATP + H+ + NMN => Nicotinamide adenine dinucleotide + Diphosphate  (cytosol)

42. Naphthoate synthase (NPHS), EC 4.1.3.36
   O-Succinylbenzoyl-CoA => Coenzyme A + 1,4-Dihydroxy-2-naphthoate  (cytosol)

43. Riboflavin kinase (RBFK), EC 2.7.1.26
   ATP + Riboflavin => ADP + FMN + H+  (cytosol)

44. FMN adenylyltransferase (FMNAT), EC 2.7.7.2
   ATP + FMN + H+ => Flavin adenine dinucleotide oxidized + Diphosphate  (cytosol)

45. Thiamine kinase (TMK), EC 2.7.1.89
   ATP + Thiamin => ADP + H+ + Thiamin monophosphate  (cytosol)

46. Thiamine-phosphate kinase (TMPK), EC 2.7.4.16
   ATP + Thiamin monophosphate => ADP + Thiamine diphosphate  (cytosol)

Genes: WP_075472476.1, WP_075472474.1, WP_075472575.1, WP_075472599.1, WP_075472964.1, WP_075472581.1, WP_075472968.1, WP_075472970.1, WP_075472958.1, WP_075472557.1, WP_075472559.1, WP_075472301.1, WP_075472604.1